L-arginine biosynthesis in Pseudomonas protegens CHA0

Class: Amino-acid biosynthesis. Proteins placed by automatic annotation (unreviewed entries).

Sub-pathway: N(2)-acetyl-L-ornithine from L-glutamate
Step 1 of 4: amino-acid N-acetyltransferase (EC 2.3.1.1). Genes: argA (PFLCHA0_c58950, A0A2C9EVC1)
  L-glutamate + acetyl-CoA = N-acetyl-L-glutamate + CoA + H(+) [RHEA:24292]
Step 1 of 4: amino-acid N-acetyltransferase (EC 2.3.1.1); glutamate N-acetyltransferase (EC 2.3.1.35). Genes: argJ (PFLCHA0_c47600, A0A2C9ES73)
  L-glutamate + acetyl-CoA = N-acetyl-L-glutamate + CoA + H(+) [RHEA:24292]
  N(2)-acetyl-L-ornithine + L-glutamate = N-acetyl-L-glutamate + L-ornithine [RHEA:15349]
Step 2 of 4: acetylglutamate kinase (EC 2.7.2.8). Genes: argB (PFLCHA0_c60140, A0A2C9EVP2)
  N-acetyl-L-glutamate + ATP = N-acetyl-L-glutamyl 5-phosphate + ADP [RHEA:14629]
Step 3 of 4: N-acetyl-gamma-glutamyl-phosphate reductase (EC 1.2.1.38). Genes: argC (PFLCHA0_c55640, A0A2C9EUE0)
  N-acetyl-L-glutamate 5-semialdehyde + phosphate + NADP(+) = N-acetyl-L-glutamyl 5-phosphate + NADPH + H(+) [RHEA:21588]
Step 4 of 4: acetylornithine transaminase (EC 2.6.1.11). Genes: argD1 (PFLCHA0_c25210, A0A2C9EKV8), argD2 (PFLCHA0_c45870, A0A2C9ES48)
  N(2)-acetyl-L-ornithine + 2-oxoglutarate = N-acetyl-L-glutamate 5-semialdehyde + L-glutamate [RHEA:18049]

Sub-pathway: carbamoyl phosphate from bicarbonate
Step 1 of 1: carbamoyl-phosphate synthase (glutamine-hydrolyzing) (EC 6.3.5.5). Genes: carA (PFLCHA0_c08440, A0A2C9EGA0)
  hydrogencarbonate + L-glutamine + 2 ATP + H2O = carbamoyl phosphate + L-glutamate + 2 ADP + phosphate + 2 H(+) [RHEA:18633]
  L-glutamine + H2O = L-glutamate + NH4(+) [RHEA:15889]
Step 1 of 1: carbamoyl-phosphate synthase (glutamine-hydrolyzing) (EC 6.3.5.5); carbamoyl-phosphate synthase (ammonia) (EC 6.3.4.16). Genes: carB (PFLCHA0_c08450, A0A2C9EGB5)
  hydrogencarbonate + L-glutamine + 2 ATP + H2O = carbamoyl phosphate + L-glutamate + 2 ADP + phosphate + 2 H(+) [RHEA:18633]
  hydrogencarbonate + NH4(+) + 2 ATP = carbamoyl phosphate + 2 ADP + phosphate + 2 H(+) [RHEA:18029]

Sub-pathway: L-arginine from L-ornithine and carbamoyl phosphate
Step 2 of 3: argininosuccinate synthase (EC 6.3.4.5). Genes: argG (PFLCHA0_c48340, A0A2C9ESC5)
  L-citrulline + L-aspartate + ATP = 2-(N(omega)-L-arginino)succinate + AMP + diphosphate + H(+) [RHEA:10932]
Step 3 of 3: argininosuccinate lyase (EC 4.3.2.1). Genes: argH (PFLCHA0_c59630, A0A2C9EVT7)
  2-(N(omega)-L-arginino)succinate = fumarate + L-arginine [RHEA:24020]
